Organism: Lupinus albus
Source: MapMan bin assignment (PLAZA 5.0)

Genes assigned to this bin (2):
- Lalb_Chr01g0004131
- Lalb_Chr03g0027081

MapMan bin: Cell cycle organisation > DNA replication > initiation > GINS DNA replication fork maintenance complex > component PSF3
Identifier: 13.2.2.5.3
Parent bin: Cell cycle organisation > DNA replication > initiation > GINS DNA replication fork maintenance complex
